L-threonine degradation via oxydo-reductase pathway in Shewanella amazonensis SB2B

Class: Amino-acid degradation. Proteins placed by automatic annotation (unreviewed entries).

Sub-pathway: glycine from L-threonine
Step 2 of 2: glycine C-acetyltransferase (EC 2.3.1.29). Genes: kbl (Sama_0098, A1S1Q4)
  glycine + acetyl-CoA = (2S)-2-amino-3-oxobutanoate + CoA [RHEA:20736]
